apigeninidin 5-O-glucoside biosynthesis

Organism: Marchantia polymorpha
Source: MpolymorphaCyc enzyme list, placed on PMN pathways by enzyme name (computationally predicted pathway/genome database)

Identifier: PWY-7253
Pathway class: Anthocyanin Biosynthesis
Linked pathways: (2S)-naringenin -> luteolin biosynthesis
Expected taxonomic range: Viridiplantae
Expected taxonomic range: Viridiplantae
References: PMID 11402179, 15944692, 16832053, 12667486, 20458497

Summary (from the reference record of this pathway):
Anthocyanins can be divided in two groups, the common 3-hydroxyanthocyanins which bear a hydroxyl group at the 3-position of the C-ring and the rare 3-deoxyanthocyanidins which are lacking this hydroxyl group. 3-Deoxyanthocyanidins are found mostly in mosses and ferns and have been reported in higher plants especially in the New World angiosperm families Gesneriaceae and Bignoniaceae and some members of the Poaceae such as maize, sorghum and sugarcane. In the highly developed Gesneriaceae species the 3-deoxyanthocyanidins are mostly involved in providing orange-red to scarlet flower colors which have been discussed as attractants for bird pollinators. In addition, they are known to be induced as phytoalexins in response to pathogenic attacks in apple and sorghum [PMID 12667486]. The occurrence of the 3-deoxyanthocyanidins apigeninidin (this pathway) and luteolinidin has been reported from petals of Sinningia cardinalis and silk tissue of maize. Both 3-deoxyanthocyanidins are precursors to the corresponding 5-O-glucosides, i.e. apigeninidin 5-O-glucoside (this pathway) and luteolinidin 5-O-glucoside (see luteolinidin 5-O-glucoside biosynthesis) and the polymerized phlobaphenes in maize [PMID 11402179]. The first committed step of the pathway is the reduction of the respective flavanones forming flavan 4-ols. The structures of the flavan 4-ols have been questioned and a retrodihydrochalcone structure (2,4,4',6-tetrahydroxydihydrochalcone) proposed instead. However, further research is needed to address this question in more detail. Naringenin is the flavanone that starts the apigeninidin 5-O-glucoside biosynthesis. The flavanone 4-reductase catalyzing this reaction has been purified and characterized from Sinningia and maize. It could be demonstrated that the enzyme had a dual activity as it also accepted dihydroflavonols, hence acted as dihydroflavonol 4-reductase (DFR)/flavanone 4-reductase (FNR). The formation of 3-deoxyanthocyanins is influenced by the activity of the flavonoid 3-hydroxylase (F3H), an enzyme involved in the formation of 3-hydroxyanthocyanins, which also competes for the available flavanones. Is the F3H inhibited, e.g in prohexadione-calcium treated Malus [PMID 12667486] or naturally absent or suppressed in certain genotypes the flavanone 4-reductase directs the substrate flow towards the 3-deoxyanthocyanin biosynthesis as no flavan-3,4-diols are available for the dihydroflavonol 4-reductase to act on. The specific anthocyanidin synthase activity which converts the flavanones (here apiforol) to the 3-deoxyanthocyanidins, i.e. apigeninidin has been shown to be expressed in petals of Sinningia but has not yet been purified and characterized. The final step in the pathway is the formation of the 5-O-glucosides which is catalyzed by the 3-deoxyanthocyanin 5-Oglucosyltransferase. This enzyme has been identified and biochemically characterized in petals of Sinningia cardinalis and shown to be very specific for the 3-deoxyanthocyanidins luteolinidin and apigeninidin (this pathway) because it did not accept any other flavonoid substrates (flavonols, flavones, flavanones, 3-hydroxyanthocyanidins) [PMID 20458497]. It has been classified as an UGT88 enzyme, a phylogenetic clade which involves anthocyanidin 5,3-O-glycosyltransferase (see rose anthocyanin biosynthesis I (via cyanidin 5-O-β-D-glucoside)) [PMID 15944692] and chalcone 4'-O-glucosyltransferase (see aurone biosynthesis) [PMID 16832053].

Steps:
1. (2S)-naringenin + NADPH + H+ => apiforol + NADP+ (EC 1.1.1.234; RXN-14425)
   no enzyme is linked to this step in the database
2. apiforol + 2-oxoglutarate + dioxygen => apigeninidin + succinate + CO2 + 2 H2O (EC 1.14.20.-; RXN-14426)
   no enzyme is linked to this step in the database
3. UDP-α-D-glucose + apigeninidin => apigeninidin 5-O-glucoside + UDP + H+ (EC 2.4.1.-; RXN-14427)
   enzyme: apigeninidin 5-O-glucosyltransferase, encoded by Mapoly0164s0002, Mapoly0190s0017, Mapoly0169s0030

Genes (3): Mapoly0164s0002, Mapoly0190s0017, Mapoly0169s0030
